Tetrahydrofolate interconversion in Accipiter nisus

Class: One-carbon metabolism. Proteins placed by automatic annotation (unreviewed entries).

Member: glycine hydroxymethyltransferase (EC 2.1.2.1). Genes: ENSANIG00000003350.1 (A0A8B9M7Z4), ENSANIG00000018049.1 (A0A8B9S1R1)
  (6R)-5,10-methylene-5,6,7,8-tetrahydrofolate + glycine + H2O = (6S)-5,6,7,8-tetrahydrofolate + L-serine [RHEA:15481]
Member: methylenetetrahydrofolate reductase (NADPH) (EC 1.5.1.53); methylenetetrahydrofolate reductase [NAD(P)H] (EC 1.5.1.20). Genes: ENSANIG00000001541.1 (A0A8B9M1U1)
  (6S)-5-methyl-5,6,7,8-tetrahydrofolate + NADP(+) = (6R)-5,10-methylene-5,6,7,8-tetrahydrofolate + NADPH + H(+) [RHEA:19817]
Member: methenyltetrahydrofolate cyclohydrolase (EC 3.5.4.9); formate--tetrahydrofolate ligase (EC 6.3.4.3). Genes: ENSANIG00000008702.1 (A0A8B9RVW3)
  (6R)-5,10-methenyltetrahydrofolate + H2O = (6R)-10-formyltetrahydrofolate + H(+) [RHEA:23700]
  (6S)-5,6,7,8-tetrahydrofolate + formate + ATP = (6R)-10-formyltetrahydrofolate + ADP + phosphate [RHEA:20221]
Other members. Genes: ENSANIG00000003102.1 (A0A8B9M8W5)
